Predicted complex ADAMTS4-HMGCLL1
Organism: Homo sapiens
Complex Portal accession: CPX-12474

Components:
ADAMTS4 (A disintegrin and metalloproteinase with thrombospondin motifs 4, UniProt O75173)
HMGCLL1 (3-hydroxy-3-methylglutaryl-CoA lyase, cytoplasmic, UniProt Q8TB92)

hu.MAP: huMAP3_09365.1
Evidence: machine learning method evidence used in automatic assertion (ECO:0008004)